DNA damage response > DNA-protein crosslink (DPC) repair
Setaria viridis, MapMan bin assignment (PLAZA 5.0)

Identifier: 14.10
Parent bin: DNA damage response
Child terms with annotated genes: DNA damage response > DNA-protein crosslink (DPC) repair > tyrosyl-DNA phosphodiesterase (TDP1) (1); DNA damage response > DNA-protein crosslink (DPC) repair > protein component peptidase (WSS1a) (1)

DNA damage response > DNA-protein crosslink (DPC) repair > tyrosyl-DNA phosphodiesterase (TDP1) (1):
LOC117865308

DNA damage response > DNA-protein crosslink (DPC) repair > protein component peptidase (WSS1a) (1):
LOC117854170
